# Lysine degradation - Fulvivirga ligni
KEGG pathway flw00310
Organism: Fulvivirga ligni (Prokaryotes > Bacteria > Bacteroidota > Fulvivirga)
Derived from the reference map by orthology, which does not show that the pathway is active here.
Class: Metabolism > Amino acid metabolism

## Reactions
* 5-Oxopentanoate <=> Glutarate. 5-Oxopentanoate + NAD+ + H2O <=> Glutarate + NADH + H+ (R02401, EC 1.2.1.20). Catalysed by succinate-semialdehyde dehydrogenase / glutarate-semialdehyde dehydrogenase: LVD16_12290, LVD16_19520.
* (S)-2-Hydroxyglutarate => 2-Oxoglutarate. (S)-2-Hydroxyglutarate + Quinone <=> 2-Oxoglutarate + Hydroquinone (R12217, EC 1.1.5.13). Catalysed by (S)-2-hydroxyglutarate dehydrogenase: lhgO (LVD16_16870).
* Glutaryl-CoA => Crotonoyl-CoA. Glutaryl-CoA + Electron-transferring flavoprotein <=> Crotonoyl-CoA + Reduced electron-transferring flavoprotein + CO2 (R02488, EC 1.3.8.6). Catalysed by glutaryl-CoA dehydrogenase: LVD16_11180, LVD16_11825.
* Crotonoyl-CoA => (S)-3-Hydroxybutanoyl-CoA. (S)-3-Hydroxybutanoyl-CoA <=> Crotonoyl-CoA + H2O (R03026, EC 4.2.1.17). Catalysed by enoyl-CoA hydratase: LVD16_07555.
* Acetoacetyl-CoA => Acetyl-CoA. 2 Acetyl-CoA <=> CoA + Acetoacetyl-CoA (R00238, EC 2.3.1.9). Catalysed by acetyl-CoA C-acetyltransferase: LVD16_23350.
* L-2-Aminoadipate 6-semialdehyde <=> L-2-Aminoadipate (R13037). Catalysed by L-aminoadipate-semialdehyde dehydrogenase: LVD16_08650.
* [Dihydrolipoyllysine-residue succinyltransferase] S-glutaryldihydrolipoyllysine => Glutaryl-CoA. Glutaryl-CoA + Enzyme N6-(dihydrolipoyl)lysine <=> CoA + [Dihydrolipoyllysine-residue succinyltransferase] S-glutaryldihydrolipoyllysine (R02571, EC 2.3.1.61). Catalysed by 2-oxoglutarate dehydrogenase E2 component (dihydrolipoamide succinyltransferase): odhB (LVD16_05150), LVD16_09985.
* Enzyme N6-(dihydrolipoyl)lysine => Enzyme N6-(lipoyl)lysine. Enzyme N6-(dihydrolipoyl)lysine + NAD+ <=> Enzyme N6-(lipoyl)lysine + NADH + H+ (R07618, EC 1.8.1.4). Catalysed by dihydrolipoyl dehydrogenase: lpdA (LVD16_05145), lpdA (LVD16_05755), LVD16_22550.
